Organism: Aspergillus minisclerotigenes. Proteins placed by automatic annotation (unreviewed entries).

Sub-pathway: phosphatidylethanolamine from CDP-diacylglycerol
Step 1 of 2: CDP-diacylglycerol--serine O-phosphatidyltransferase (EC 2.7.8.8). Genes: BDV30DRAFT_219702 (A0A5N6ILN8)
  a CDP-1,2-diacyl-sn-glycerol + L-serine = a 1,2-diacyl-sn-glycero-3-phospho-L-serine + CMP + H(+) [RHEA:16913]
Step 2 of 2: phosphatidylserine decarboxylase (EC 4.1.1.65). Genes: PSD1 (BDV30DRAFT_209324, A0A5N6J7U5), PSD2 (BDV30DRAFT_201891, A0A5N6JL69)
  a 1,2-diacyl-sn-glycero-3-phospho-L-serine + H(+) = a 1,2-diacyl-sn-glycero-3-phosphoethanolamine + CO2 [RHEA:20828]

Not placed at a step:
Other members. Genes: BDV30DRAFT_220915 (A0A5N6IK13), BDV30DRAFT_219393 (A0A5N6IMY5)

Pathway: phosphatidylethanolamine biosynthesis (phospholipid metabolism) in Aspergillus minisclerotigenes.
